Pathway: Bacterial secretion system - Iamia sp. SCSIO 61187
KEGG pathway iam03070
Organism: Iamia sp. SCSIO 61187 (Prokaryotes > Bacteria > Actinomycetota > Iamia)
Derived from the reference map by orthology, which does not show that the pathway is active here.
Class: Environmental Information Processing > Membrane transport

[Genes]
  secD (HC251_13810): protein translocase subunit SecD [K03072]
  secF (HC251_13805): protein translocase subunit SecF [K03074]
  secE (HC251_21670): preprotein translocase subunit SecE [K03073]
  secG (HC251_13040): preprotein translocase subunit SecG [K03075]
  secY (HC251_03475): preprotein translocase subunit SecY [K03076]
  HC251_24655: YidC/Oxa1 family membrane protein insertase [K03217]
  secA (HC251_08255): preprotein translocase subunit SecA [K03070; EC 7.4.2.8]
  ftsY (HC251_09410): signal recognition particle-docking protein FtsY [K03110]
  ffh (HC251_09435): signal recognition particle protein [K03106; EC 3.6.5.4]
  tatA (HC251_02125): twin-arginine translocase TatA/TatE family subunit [K03116]
  HC251_23610: twin-arginine translocase TatA/TatE family subunit [K03116]
  tatB (HC251_11075): twin-arginine translocase subunit TatB [K03117]
  tatC (HC251_11080): twin-arginine translocase subunit TatC [K03118]
